Organism: Caldanaerobacter subterraneus subsp. tengcongensis MB4. Proteins placed by automatic annotation (unreviewed entries).

Other members. Genes: AslB4 (TTE2746, Q8R6P9), AslB2 (TTE1166, Q8RAP3), AslB (TTE1158, Q8RAQ1)

Pathway: Fe-Mo cofactor biosynthesis (cofactor biosynthesis) in Caldanaerobacter subterraneus subsp. tengcongensis MB4.
